Sulfur Metabolism (Isethionate) (SMP0423646)

Organism: Afipia birgiae 34632
Category: Metabolite Pathway / Metabolic
Propagated by homology from SMP0000943

Summary
The sulfur metabolism pathway starts in three possible ways. The first is the uptake of sulfate through an active transport reaction via a sulfate transport system containing an ATP-binding protein which hydrolyses ATP. Sulfate is converted by the sulfate adenylyltransferase enzymatic complex to adenosine phosphosulfate through the addition of adenine from a molecule of ATP, along with one phosphate group. Adenosine phosphosulfate is further converted to phoaphoadenosine phosphosulfate through an ATP hydrolysis and dehydrogenation reaction by the adenylyl-sulfate kinase. Phoaphoadenosine phosphosulfate is finally dehydrogenated and converted to sulfite by phosphoadenosine phosphosulfate reductase. This reaction requires magnesium, and adenosine 3',5'-diphosphate is the bi-product. A thioredoxin is also oxidized. Sulfite can also be produced from the dehydrogenation of cyanide along with the conversion of thiosulfate to thiocyanate by the thiosulfate sulfurtransferase enzymatic complex. Sulfite next undergoes a series of reactions that lead to the production of pyruvic acid, which is a precursor for pathways such as gluconeogenesis. The first reaction in this series is the conversion of sulfite to hydrogen sulfide through hygrogenation and the deoxygenation of sulfite to form a water molecule. The reaction is catalyzed by the sulfite reductase [NADPH] flavoprotein alpha and beta components. Siroheme, 4Fe-4S, flavin mononucleotide, and FAD function as cofactors or prosthetic groups. Hydrogen sulfide next undergoes dehydrogenation in a reversible reaction to form L-Cysteine and acetic acid, via the cysteine synthase complex and the coenzyme pyridoxal 5'-phosphate. L-Cysteine is dehydrogenated and converted to 2-aminoacrylic acid (a bronsted acid) and hydrogen sulfide(which may be reused) by a larger enzymatic complex composed of cysteine synthase A/B, protein malY, cystathionine-β-lyase, and tryptophanase, along with the coenzyme pyridoxal 5'-phosphate. 2-aminoacrylic acid isomerizes to 2-iminopropanoate, which along with a water molecule and a hydrogen ion is lastly converted to pyruvic acid and ammonium in a spontaneous fashion. The second possible initial starting point for sulfur metabolism is the import of taurine(an alternate sulfur source) into the cytoplasm via the taurine ABC transporter complex. Taurine, oxoglutaric acid, and oxygen are converted to sulfite by the alpha-ketoglutarate-dependent taurine dioxygenase. Carbon dioxide, succinic acid, and aminoacetaldehyde are bi-products of this reaction. Sulfite next enters pyruvic acid synthesis as already described. The third variant of sulfur metabolism starts with the import of an alkyl sulfate, in this case 1-butanesulfonate, into the cytoplasm via an aliphatic sulfonate ABC transporter complex which hydrolyses ATP. 1-butanesulfonate is dehydrogenated and along with oxygen is converted to sulfite and betaine aldehyde by the FMNH2-dependent alkanesulfonate monooxygenase enzyme. Water and flavin mononucleotide(which is used in a subsequent reaction as a prosthetic group) are also produced. Sulfite is next converted to pyruvic acid by the process already described.

Reactions among these elements
1. 2-Aminoacrylic acid => 2-iminopropanoate
2. 2-iminopropanoate + Water + Hydrogen Ion => Ammonium + Pyruvic acid

Compounds and other labels in the diagram
2-Aminoacrylic acid; 2-iminopropanoate; Acetic acid; Adenosine 3',5'-diphosphate; Adenosine diphosphate; Adenosine phosphosulfate; Adenosine triphosphate; Aminoacetaldehyde; Ammonium; Carbon dioxide; Cyanide; Flavin Mononucleotide; FMNH2; Hydrogen Ion; Hydrogen sulfide;  isethionate; L-Cysteine; Magnesium; NADP; NADPH; O-Acetylserine; oxidized thioredoxin ; Oxoglutaric acid; Oxygen; Phosphate; Phosphoadenosine phosphosulfate; Pyridoxal 5'-phosphate; Pyrophosphate; Pyruvic acid; reduced thioredoxin; Succinic acid; Sulfate; Sulfite; Taurine; Thiocyanate; Thiosulfate; Water; Betaine aldehyde